# Solute transport > carrier-mediated transport > APC superfamily > AAAP family > auxin transporter (AUX/LAX)

Organism: Quercus lobata
Source: MapMan bin assignment (PLAZA 5.0)

Genes assigned to this bin (4):
- LOC115952922 (auxin transporter-like protein 2)
- LOC115957631 (auxin transporter-like protein 1)
- LOC115958830 (auxin transporter-like protein 3)
- LOC115969059 (auxin transporter-like protein 5)

Identifier: 24.2.3.4.5
Parent bin: Solute transport > carrier-mediated transport > APC superfamily > AAAP family
